A KEGG organism pathway
Organism: Anaerococcus sp. AH8042_DFU013_CI05 (Prokaryotes > Bacteria > other Bacillota > Anaerococcus)
Genes are placed on KEGG's reference pathway by orthology. The organism may not use every step.
Only part of this genome's gene assignments is listed here.

[Reaction sequence 1 (genes listed for only part of it)]
1. alpha-D-Glucose => alpha-D-Glucose 6-phosphate. ATP + alpha-D-Glucose <=> ADP + alpha-D-Glucose 6-phosphate (R01786, EC 2.7.1.2). Catalysed by glucokinase: ACKRLN_03030.
2. alpha-D-Glucose 6-phosphate <=> D-Fructose 6-phosphate. Reaction R13199.
3. D-Fructose 6-phosphate => D-Fructose 1,6-bisphosphate. Reaction R00756 or R05805.
4. D-Fructose 1,6-bisphosphate <=> Glycerone phosphate + D-Glyceraldehyde 3-phosphate (R01068, EC 4.1.2.13). Catalysed by fructose-bisphosphate aldolase, class II: fba (ACKRLN_03945).
5. Glycerone phosphate <=> D-Glyceraldehyde 3-phosphate. D-Glyceraldehyde 3-phosphate <=> Glycerone phosphate (R01015, EC 5.3.1.1). Catalysed by triosephosphate isomerase (TIM): tpiA (ACKRLN_02690).
6. D-Glyceraldehyde 3-phosphate <=> 3-Phospho-D-glyceroyl phosphate. D-Glyceraldehyde 3-phosphate + Orthophosphate + NAD+ <=> 3-Phospho-D-glyceroyl phosphate + NADH + H+ (R01061, EC 1.2.1.12). Catalysed by glyceraldehyde 3-phosphate dehydrogenase (phosphorylating): gap (ACKRLN_02680).
7. 3-Phospho-D-glyceroyl phosphate <=> 3-Phospho-D-glycerate. Reaction R01512.
8. 3-Phospho-D-glycerate <=> 2-Phospho-D-glycerate. 2-Phospho-D-glycerate <=> 3-Phospho-D-glycerate (R01518, EC 5.4.2.11). Catalysed by 2,3-bisphosphoglycerate-dependent phosphoglycerate mutase: gpmA (ACKRLN_08775).
9. 2-Phospho-D-glycerate <=> Phosphoenolpyruvate. 2-Phospho-D-glycerate <=> Phosphoenolpyruvate + H2O (R00658, EC 4.2.1.11). Catalysed by enolase 1/2/3: eno (ACKRLN_02695).
10. Phosphoenolpyruvate => Pyruvate. ATP + Pyruvate <=> ADP + Phosphoenolpyruvate (R00200, EC 2.7.1.40). Catalysed by pyruvate kinase: pyk (ACKRLN_04910).

[Further reactions]
Pyruvate <=> Acetyl-CoA. 2 Reduced ferredoxin + Acetyl-CoA + CO2 + 2 H+ <=> 2 Oxidized ferredoxin + Pyruvate + CoA (R01196, EC 1.2.7.1). Catalysed by pyruvate-ferredoxin/flavodoxin oxidoreductase: nifJ (ACKRLN_02415).
beta-D-Glucose => beta-D-Glucose 6-phosphate. ATP + beta-D-Glucose <=> ADP + beta-D-Glucose 6-phosphate (R01600, EC 2.7.1.2). Catalysed by glucokinase: ACKRLN_03030.
Pyruvate <=> Phosphoenolpyruvate. ATP + Pyruvate + Orthophosphate <=> AMP + Phosphoenolpyruvate + Diphosphate (R00206, EC 2.7.9.1). Catalysed by pyruvate, orthophosphate dikinase: ppdK (ACKRLN_04525).
Acetaldehyde <=> Acetate. Acetaldehyde + NAD+ + H2O <=> Acetate + NADH + H+ (R00710, EC 1.2.1.3). Catalysed by aldehyde dehydrogenase (NAD+): ACKRLN_07665.
(S)-Lactate <=> Pyruvate. (S)-Lactate + NAD+ <=> Pyruvate + NADH + H+ (R00703, EC 1.1.1.27). Catalysed by L-lactate dehydrogenase: ACKRLN_02200, ACKRLN_07285.

Name of this pathway: Glycolysis / Gluconeogenesis - Anaerococcus sp. AH8042_DFU013_CI05
KEGG pathway anz00010
Class: Metabolism > Carbohydrate metabolism

[Modules complete in this genome]
Glycolysis, core module involving three-carbon compounds (M00002)
Glycolysis (Embden-Meyerhof pathway), glucose => pyruvate (M00001)
Pyruvate oxidation, pyruvate => acetyl-CoA (M00307)
